L-valine degradation in Smittium culicis

Class: Amino-acid degradation. Proteins placed by automatic annotation (unreviewed entries).

Member: 3-hydroxyisobutyrate dehydrogenase (EC 1.1.1.31). Genes: AYI70_g9028 (A0A1R1XD70), AYI70_g7708 (A0A1R1XJC8)
  3-hydroxy-2-methylpropanoate + NAD(+) = 2-methyl-3-oxopropanoate + NADH + H(+) [RHEA:17681]
